Staphylococcus aureus G36

Carbohydrate-active enzymes of this genome, by CAZy family (locus or protein name [GenBank protein]).
Taxonomy ID: 1280
Lineage: cellular organisms; Bacteria; Bacillati; Bacillota; Bacilli; Caryophanales; Staphylococcaceae; Staphylococcus
Glycoside Hydrolases (GH) in 15 proteins; GlycosylTransferases (GT) in 22 proteins; Polysaccharide Lyases (PL) in 1 proteins; Carbohydrate Esterases (CE) in 2 proteins; Carbohydrate-Binding Modules (CBM) in 6 proteins

GH1
  JMD86_01200 [QSU87740.1]
  JMD86_10855 (LacG) [QSU87005.1]
GH13
  JMD86_02190 (TreC) [QSU87916.1]
  JMD86_07340 [QSU86352.1]
GH32
  JMD86_10080 [QSU86860.1]
GH73
  JMD86_04955 [QSU88435.1]
  JMD86_13270 [QSU87457.1]
  JMD86_08685 [QSU86614.1]
  JMD86_04510 [QSU88352.1]
  JMD86_11450 [QSU87121.1]
GH170
  JMD86_00840 [QSU87670.1]
GHnc
  JMD86_09705 [QSU86792.1]
  JMD86_10375 (SceD) [QSU86915.1]
  JMD86_00385 [QSU87587.1]
  JMD86_12850 (IsaA) [QSU87378.1]
GT2
  JMD86_03140 [QSU88090.1]
  JMD86_12820 (CrtQ) [QSU87373.1]
  JMD86_03470 (CsbB) [QSU88156.1]
  JMD86_01160 (TarS) [QSU87732.1]
  JMD86_13380 (PgaC) [QSU87478.1]
GT4
  JMD86_13290 (GtfA) [QSU87461.1]
  JMD86_04865 [QSU88417.1]
  JMD86_07080 (BshA) [QSU86301.1]
  JMD86_00690 (Cap8L) [QSU87644.1]
  JMD86_00530 [QSU87615.1]
  JMD86_00675 [QSU87641.1]
  JMD86_02720 [QSU88009.1]
  JMD86_02715 [QSU88008.1]
GT8
  JMD86_13285 (GtfB) [QSU87460.1]
GT26
  JMD86_03120 [QSU88086.1]
GT28
  JMD86_04750 [QSU88398.1]
  JMD86_06875 [QSU86262.1]
GT51
  JMD86_08440 [QSU86567.1]
  JMD86_09265 (SgtB) [QSU86712.1]
  JMD86_07040 [QSU86293.1]
GT119
  JMD86_05260 (FtsW) [QSU88496.1]
  JMD86_10320 [QSU86904.1]
PL8
  JMD86_10930 (HysA) [QSU87020.1]
CE4
  JMD86_13390 (IcaB) [QSU87480.1]
CE9
  JMD86_03455 (NagA) [QSU88153.1]
CBM50
  JMD86_00430 (SpA) [QSU87595.1]
  JMD86_05945 [QSU88628.1]
  JMD86_03745 [QSU88209.1]
  JMD86_07200 (EbpS) [QSU86325.1]
CBM50+CBM50
  JMD86_03265 [QSU88115.1]
CBM50+CBM50+CBM50
  JMD86_02135 (AaA) [QSU87906.1]